A KEGG organism pathway
Organism: Papio anubis (olive baboon) (Eukaryotes > Animals > Mammals > Primates)
Projected from a reference pathway through KEGG orthologs, so not all of it need apply to this organism.

[Interactions and regulation (reference wiring, genes placed by orthology)]
  The complex of ATRIP + ATR phosphorylates FANCM, FANCA, FANCG and FANCI.
  FANCM binds FAAP24 and CENPS/CENPX/101013291 [APITD1].
  FAAP24 binds TELO2.
  TELO2 activates ATR.
  ATR phosphorylates BRCA1.
  The complex of USP1 + WDR48 inhibits FANCL.
  The complex of FANCM + FANCG + FANCL + FAAP100 + FANCA + FANCB + UBE2T + CENPS/CENPX/101013291 [APITD1] + FANCC + FAAP24 + HES1 + FANCE + FANCF ubiquitinates FANCI and FANCD2.
  FANCD2 activates BRCA2 and FAN1.
  BRCA2 activates RAD51.
  FAN1 activates the complex of MLH1 + PMS2.
  The complex of BLM + RMI1 + RMI2 + TOP3B/TOP3A binds FANCM and RPA1 group (RPA1, RPA2, RPA3, RPA4).
  BRIP1 binds the complex of PALB2 + BRCA2.
  BRIP1 activates the complex of MLH1 + PMS2.
  The complex of PALB2 + BRCA2 activates RAD51C.

[Genes]
  REV3L (101011068): DNA polymerase zeta catalytic subunit isoform X1 [K02350; EC 2.7.7.7]
  TOP3B (101013118): DNA topoisomerase 3-beta-1 isoform X1 [K03165; EC 5.6.2.1]
  TOP3A (101025704): DNA topoisomerase 3-alpha isoform X1 [K03165; EC 5.6.2.1]
  POLH (101023003): DNA polymerase eta isoform X1 [K03509; EC 2.7.7.7]
  POLI (101024902): DNA polymerase iota isoform X1 [K03510; EC 2.7.7.7]
  POLK (101006298): DNA polymerase kappa isoform X1 [K03511; EC 2.7.7.7]
  REV1 (101018984): DNA repair protein REV1 isoform X7 [K03515; EC 2.7.7.-]
  RAD51 (101017256): DNA repair protein RAD51 homolog 1 [K04482]
  HES1 (101006374): transcription factor HES-1 [K06054]
  ATR (101017442): serine/threonine-protein kinase ATR isoform X1 [K06640; EC 2.7.11.1]
  RPA1 (101017924): replication protein A 70 kDa DNA-binding subunit isoform X1 [K07466]
  MLH1 (101013658): DNA mismatch repair protein Mlh1 isoform X3 [K08734]
  BRCA2 (101020669): breast cancer type 2 susceptibility protein isoform X1 [K08775]
  MUS81 (101009026): crossover junction endonuclease MUS81 isoform X2 [K08991; EC 3.1.22.-]
  SLX4 (101003271): structure-specific endonuclease subunit SLX4 isoform X1 [K10484]
  BRCA1 (101022062): breast cancer type 1 susceptibility protein [K10605; EC 2.3.2.27]
  FANCL (100999974): E3 ubiquitin-protein ligase FANCL isoform X1 [K10606; EC 2.3.2.27]
  RPA2 (101004377): replication protein A 32 kDa subunit isoform X1 [K10739]
  RPA3 (101019820): replication protein A 14 kDa subunit [K10740]
  RPA4 (101021390): replication protein A 30 kDa subunit [K10741]
  ERCC4 (101020920): DNA repair endonuclease XPF isoform X1 [K10848; EC 3.1.-.-]
  ERCC1 (101025144): DNA excision repair protein ERCC-1 isoform X2 [K10849]
  PMS2 (101015014): LOW QUALITY PROTEIN: mismatch repair endonuclease PMS2 [K10858]
  RAD51C (101017335): DNA repair protein RAD51 homolog 3 isoform X3 [K10870]
  EME1 (101007759): crossover junction endonuclease EME1 isoform X1 [K10882; EC 3.1.22.-]
  EME2 (101017608): probable crossover junction endonuclease EME2 [K10883]
  FANCA (101019294): Fanconi anemia group A protein isoform X2 [K10888]
  FANCB (100998732): Fanconi anemia group B protein [K10889]
  FANCC (101017453): Fanconi anemia group C protein isoform X2 [K10890]
  FANCD2 (100999229): LOW QUALITY PROTEIN: Fanconi anemia group D2 protein [K10891]
  FANCE (101016535): Fanconi anemia group E protein isoform X2 [K10892]
  FANCF (101016505): Fanconi anemia group F protein [K10893]
  FANCG (100999401): Fanconi anemia group G protein isoform X1 [K10894]
  FANCI (101020004): Fanconi anemia group I protein isoform X1 [K10895]
  FANCM (101020933): Fanconi anemia group M protein isoform X1 [K10896]
  PALB2 (101007550): partner and localizer of BRCA2 isoform X1 [K10897]
  FAAP24 (101009412): Fanconi anemia core complex-associated protein 24 isoform X1 [K10898]
  BLM (101008865): Bloom syndrome protein isoform X1 [K10901; EC 5.6.2.4]
  ATRIP (101011610): ATR-interacting protein isoform X1 [K10905]
  RMI1 (101008704): recQ-mediated genome instability protein 1 [K10990]
  FAAP100 (101026654): Fanconi anemia core complex-associated protein 100 isoform X1 [K10993]
  TELO2 (101013699): telomere length regulation protein TEL2 homolog isoform X3 [K11137]
  CENPS (101008189): centromere protein S [K11511]
  101013291: centromere protein S [K11511]
  USP1 (101020260): ubiquitin carboxyl-terminal hydrolase 1 [K11832; EC 3.4.19.12]
  UBE2T (101009586): ubiquitin-conjugating enzyme E2 T isoform X1 [K13960; EC 2.3.2.23]
  SLX1A (101010963): structure-specific endonuclease subunit SLX1 [K15078; EC 3.6.1.-]
  CENPX (101011271): centromere protein X isoform X3 [K15360]
  WDR48 (101000327): WD repeat-containing protein 48 isoform X4 [K15361]
  BRIP1 (100998699): Fanconi anemia group J protein isoform X1 [K15362; EC 5.6.2.3]
  FAN1 (101002009): fanconi-associated nuclease 1 [K15363; EC 3.1.21.-, 3.1.4.1]
  RMI2 (101008511): recQ-mediated genome instability protein 2 [K15365]
  POLN (101009799): DNA polymerase nu isoform X1 [K16618; EC 2.7.7.7]

This pathway is Fanconi anemia pathway - Papio anubis (olive baboon).
KEGG pathway panu03460
Class: Genetic Information Processing > Replication and repair
